A KEGG organism pathway
Organism: Helicobacter pylori 26695 (Prokaryotes > Bacteria > Campylobacterota > Helicobacter)
Derived from the reference map by orthology, which does not show that the pathway is active here.

Interactions and regulation (reference wiring, genes placed by orthology):
- HP_0105 [luxS] is linked to R-THMF (relation type not given).

Genes:
- HP_0105: conserved hypothetical protein [K07173; EC 4.4.1.21]
- HP_1282: anthranilate synthase component I (trpE) [K01657; EC 4.1.3.27]
- HP_1281: anthranilate synthase component II (trpD) [K01658; EC 4.1.3.27]
- HP_0134: 3-deoxy-D-arabino-heptulosonate 7-phosphate synthase (dhs1) [K01626; EC 2.5.1.54]
- HP_0802: GTP cyclohydrolase II (ribA) [K01497; EC 3.5.4.25]
- HP_1505: riboflavin biosynthesis protein (ribG) [K11752; EC 3.5.4.26, 1.1.1.193]
- HP_1450: 60 kDa inner-membrane protein [K03217]
- HP_1255: protein translocation protein, low temperature (secG) [K03075]
- HP_1300: preprotein translocase subunit (secY) [K03076]
- HP_1551: conserved hypothetical secreted protein [K03210]
- HP_0786: preprotein translocase subunit (secA) [K03070; EC 7.4.2.8]
- HP_0763: cell division protein (ftsY) [K03110]
- HP_1152: signal recognition particle protein (ffh) [K03106; EC 3.6.5.4]

The pathway described above: Quorum sensing - Helicobacter pylori 26695
KEGG pathway hpy02024
Class: Cellular Processes > Cellular community - prokaryotes
